A KEGG organism pathway
Organism: Ignatzschineria rhizosphaerae (Prokaryotes > Bacteria > other Gammaproteobacteria > Ignatzschineria)
Genes are placed on KEGG's reference pathway by orthology. The organism may not use every step.
Only part of this genome's gene assignments is listed here.

Reactions
- Formamide => Ammonia. Formamide + H2O <=> Formate + Ammonia (R00524, EC 3.5.1.49). Catalysed by formamidase: MMG00_09955.
- L-Asparagine => L-Aspartate. L-Asparagine + H2O <=> L-Aspartate + Ammonia (R00485, EC 3.5.1.1). Catalysed by L-asparaginase: MMG00_03360.
- Glycine <=> L-Serine. 5,10-Methylenetetrahydrofolate + Glycine + H2O <=> Tetrahydrofolate + L-Serine (R00945, EC 2.1.2.1). Catalysed by glycine hydroxymethyltransferase: MMG00_01590.

This pathway is Cyanoamino acid metabolism - Ignatzschineria rhizosphaerae.
KEGG pathway ign00460
Class: Metabolism > Metabolism of other amino acids
